superpathway of L-isoleucine biosynthesis I

Organism: Chlamydomonas reinhardtii
Source: ChlamyCyc 9.0 (computationally predicted pathway/genome database)

Identifier: PWY-3001
Pathway class: L-isoleucine Biosynthesis
Sub-pathways: L-isoleucine biosynthesis I (from threonine); L-threonine biosynthesis; L-homoserine biosynthesis; L-aspartate biosynthesis
Evidence: computational

Summary:
Supporting evidence for this pathway in Chlamydomonas reinhardtii: This pathway is on the list of Common Viridiplantae Pathways (CVP) generated for the COMET project, which includes pathways that are thought to be present in all or most Viridiplantae species including algae. All UPP pathways are automatically imported into databases regardless of Pathologic predictions.

Summary from MetaCyc:

General Background

L-isoleucine is almost always synthesized from 2-oxobutanoate. In the most common pathway, 2-oxobutanoate is generated from L-aspartate via L-threonine (this pathway). The key enzyme in this pathway is threonine deaminase, encoded by the EG10493 gene.

In addition to the standard pathway, microorganisms have developed several alternative pathways for L-isoleucine biosynthesis. 2-oxobutanoate can be synthesized from L-glutamate via (2S, 3S)-3-methylaspartate (see L-isoleucine biosynthesis III) [PMID 4550817], from pyruvate (see L-isoleucine biosynthesis II) [PMID 4607875, 4808901, 15292141], and by carboxylation of propanoate (see L-isoleucine biosynthesis IV) [PMID 5800441, 1212197]). In addition, there are several reports that some anaerobic bacteria can carboxylate 2-methylbutanoate to L-isoleucine via (S)-3-methyl-2-oxopentanoate (see L-isoleucine biosynthesis V) [PMID 5813342, 6726176, 6440485].

Reactions in order:
[L-aspartate biosynthesis]
1. L-glutamate + oxaloacetate <=> L-aspartate + 2-oxoglutarate (EC 2.6.1.1; ASPAMINOTRANS-RXN)
   enzyme: aspartate transaminase, encoded by Cre02.g097900, Cre06.g257950, Cre02.g147302, Cre06.g278249, Cre09.g387726; evidence: computational
[L-homoserine biosynthesis]
2. L-aspartate + ATP => L-aspartyl-4-phosphate + ADP (EC 2.7.2.4; ASPARTATEKIN-RXN)
   enzyme: aspartate kinase, encoded by Cre10.g432550, Cre02.g109550, Cre10.g458500, Cre18.g749447; evidence: computational
3. H+ + NADPH + L-aspartyl-4-phosphate <=> NADP+ + phosphate + L-aspartate 4-semialdehyde (EC 1.2.1.11; ASPARTATE-SEMIALDEHYDE-DEHYDROGENASE-RXN)
   enzyme: aspartate-semialdehyde dehydrogenase, encoded by Cre09.g389689; evidence: computational
4. L-aspartate 4-semialdehyde + NAD(P)H + H+ => L-homoserine + NAD(P)+ (EC 1.1.1.3; HOMOSERDEHYDROG-RXN)
   enzyme: homoserine dehydrogenase, encoded by Cre10.g432550, Cre02.g109550, Cre18.g749447, Cre10.g458500; evidence: computational
[L-threonine biosynthesis]
5. L-homoserine + ATP => H+ + O-phospho-L-homoserine + ADP (EC 2.7.1.39; HOMOSERKIN-RXN)
   enzyme: homoserine kinase, encoded by Cre07.g334350, Cre02.g082150, Cre02.g082250, Cre02.g082200; evidence: computational
6. O-phospho-L-homoserine + H2O => phosphate + L-threonine (EC 4.2.3.1; THRESYN-RXN)
   enzyme: threonine synthase, encoded by Cre10.g451900; evidence: computational
[L-isoleucine biosynthesis I (from threonine)]
7. L-threonine => (2Z)-2-aminobut-2-enoate + H2O + H+ (RXN-15122)
   enzyme: Cre14.g632759, encoded by Cre14.g632759; evidence: computational
   enzyme: Cre02.g073200, encoded by Cre02.g073200; evidence: computational
8. (2Z)-2-aminobut-2-enoate => 2-iminobutanoate (RXN-15121; spontaneous)
   part of the overall reaction L-threonine => 2-oxobutanoate + ammonium
   enzyme: threonine deaminase, encoded by Cre14.g632759, Cre02.g073200; evidence: computational
9. H+ + 2-iminobutanoate + H2O => 2-oxobutanoate + ammonium (EC 3.5.99.10; RXN-15123; spontaneous)
   part of the overall reaction L-threonine => 2-oxobutanoate + ammonium
   enzyme: threonine deaminase, encoded by Cre14.g632759, Cre02.g073200; evidence: computational
   follows step 7
10. H+ + pyruvate + 2-oxobutanoate => (S)-2-aceto-2-hydroxybutanoate + CO2 (EC 2.2.1.6; ACETOOHBUTSYN-RXN)
   no enzyme is linked to this step in the database
   follows step 7
11. H+ + (S)-2-aceto-2-hydroxybutanoate + NADPH => (R)-2,3-dihydroxy-3-methylpentanoate + NADP+ (EC 1.1.1.86; ACETOOHBUTREDUCTOISOM-RXN)
   no enzyme is linked to this step in the database
12. (R)-2,3-dihydroxy-3-methylpentanoate => (S)-3-methyl-2-oxopentanoate + H2O (EC 4.2.1.9; DIHYDROXYMETVALDEHYDRAT-RXN)
   no enzyme is linked to this step in the database
13. L-glutamate + (S)-3-methyl-2-oxopentanoate <=> L-isoleucine + 2-oxoglutarate (EC 2.6.1.42; BRANCHED-CHAINAMINOTRANSFERILEU-RXN)
   no enzyme is linked to this step in the database

Genes (17): Cre02.g097900, Cre06.g257950, Cre02.g147302, Cre06.g278249, Cre09.g387726, Cre10.g432550, Cre02.g109550, Cre10.g458500, Cre18.g749447, Cre09.g389689, Cre07.g334350, Cre02.g082150, Cre02.g082250, Cre02.g082200, Cre10.g451900, Cre14.g632759, Cre02.g073200
